Molybdopterin biosynthesis in Alicycliphilus denitrificans K601

Class: Cofactor biosynthesis. Proteins placed by automatic annotation (unreviewed entries).

Member: molybdopterin synthase (EC 2.8.1.12). Genes: Alide2_1186 (F4GC16)
  2 [molybdopterin-synthase sulfur-carrier protein]-C-terminal-Gly-aminoethanethioate + cyclic pyranopterin phosphate + H2O = molybdopterin + 2 [molybdopterin-synthase sulfur-carrier protein]-C-terminal Gly-Gly + 2 H(+) [RHEA:26333]
Member: molybdopterin adenylyltransferase (EC 2.7.7.75). Genes: Alide2_3761 (F4GEY2)
  molybdopterin + ATP + H(+) = adenylyl-molybdopterin + diphosphate [RHEA:31331]
Member: molybdopterin molybdotransferase (EC 2.10.1.1). Genes: Alide2_3152 (F4G7G3), Alide2_1180 (F4GC10)
  adenylyl-molybdopterin + molybdate = Mo-molybdopterin + AMP + H(+) [RHEA:35047]
Member: GTP 3',8-cyclase (EC 4.1.99.22). Genes: moaA (Alide2_3149, F4G7G0)
  GTP + AH2 + S-adenosyl-L-methionine = (8S)-3',8-cyclo-7,8-dihydroguanosine 5'-triphosphate + 5'-deoxyadenosine + L-methionine + A + H(+) [RHEA:49576]
Member: cyclic pyranopterin monophosphate synthase (EC 4.6.1.17). Genes: moaC (Alide2_4597, F4GAW1)
  (8S)-3',8-cyclo-7,8-dihydroguanosine 5'-triphosphate = cyclic pyranopterin phosphate + diphosphate [RHEA:49580]
